Vesicle trafficking > multi-pathway trafficking regulation > clathrin coated vesicle (CCV) machinery > CCV accessory factor activities > clathrin uncoating protein (AUL)
Chenopodium quinoa, MapMan bin assignment (MapMan store resource 546)

Identifier: 22.5.1.8.4
Parent bin: Vesicle trafficking > multi-pathway trafficking regulation > clathrin coated vesicle (CCV) machinery > CCV accessory factor activities

Genes assigned to this bin (10):
aur62004083-ra, aur62007594-ra, aur62013822-ra, aur62013419-ra, aur62041683-ra, aur62000529-ra, aur62006876-ra, aur62033850-ra, aur62007723-ra, aur62036900-ra
